Organism: Labilithrix luteola. Proteins placed by automatic annotation (unreviewed entries).

Other members. Genes: AKJ09_10600 (A0A0K1QE48)

Pathway: GMP biosynthesis via salvage pathway (purine metabolism) in Labilithrix luteola.
